One subsystem of EMBL GEMs Anaerocolumna xylanovorans DSM 12503, a genome-scale metabolic model of Anaerocolumna xylanovorans DSM 12503: 9 reactions and 10 genes.
The model file names no subsystems; reactions are grouped by the subsystem or pathway that their identifiers have in BiGG, VMH, KEGG or MetaCyc, so a group may be only a fragment of its pathway.

1. Alanine racemase, EC 5.1.1.1
   L-Alanine ⇌ D-Alanine  (cytosol)
   Genes: WP_073589686.1

2. L-alanine transaminase, EC 2.6.1.2
   2-Oxoglutarate + L-Alanine ⇌ L-Glutamate + Pyruvate  (cytosol)
   Genes: WP_073588473.1

3. Aspartate transaminase, EC 2.6.1.1
   2-Oxoglutarate + L-Aspartate ⇌ L-Glutamate + Oxaloacetate  (cytosol)
   Genes: WP_073588085.1

4. Aspartate semialdehyde dehydrogenase  irreversible, EC 1.2.1.11
   4-Phospho-L-aspartate + H+ + NADPH → L-Aspartate 4-semialdehyde + NADP+ + Phosphate  (cytosol)
   Genes: WP_073591129.1

5. L-asparaginase, EC 3.5.1.38
   L-Asparagine + H2O → L-Aspartate + Ammonium  (cytosol)
   Genes: WP_084558460.1

6. Asparagine synthase (glutamine-hydrolysing), EC 6.3.5.4
   L-Aspartate + ATP + L-Glutamine + H2O → AMP + L-Asparagine + L-Glutamate + H+ + Diphosphate  (cytosol)
   Genes: WP_073589696.1

7. Asparagine synthetase, EC 6.3.1.1
   L-Aspartate + ATP + Ammonium → AMP + L-Asparagine + H+ + Diphosphate  (cytosol)
   Genes: WP_073587137.1

8. L-aspartate oxidase, EC 1.4.3.2
   L-Aspartate + H2O + O2 → Hydrogen peroxide + Ammonium + Oxaloacetate  (cytosol)
   Genes: WP_073586856.1

9. L-aspartase, EC 4.3.1.1
   L-Aspartate → Fumarate + Ammonium  (cytosol)
   Genes: WP_073588219.1 or WP_073589149.1

Subsystem: Alanine and Aspartate Metabolism